TRNA-queuosine biosynthesis in Lactobacillus selangorensis

Class: tRNA modification. Proteins placed by automatic annotation (unreviewed entries).

Member: tRNA-guanosine(34) preQ1 transglycosylase (EC 2.4.2.29). Genes: tgt (IV40_GL001354, A0A0R2FS87)
  7-aminomethyl-7-carbaguanine + guanosine(34) in tRNA = 7-aminomethyl-7-carbaguanosine(34) in tRNA + guanine [RHEA:24104]
Member: S-adenosylmethionine:tRNA ribosyltransferase-isomerase (EC 2.4.99.17). Genes: queA (IV40_GL001355, A0A0R2FFU7)
  7-aminomethyl-7-carbaguanosine(34) in tRNA + S-adenosyl-L-methionine = epoxyqueuosine(34) in tRNA + adenine + L-methionine + 2 H(+) [RHEA:32155]
